One subsystem of EMBL GEMs Bacillus panaciterrae DSM 19096, a genome-scale metabolic model of Bacillus panaciterrae DSM 19096: 13 reactions and 14 genes.
The model file names no subsystems; reactions are grouped by the subsystem or pathway that their identifiers have in BiGG, VMH, KEGG or MetaCyc, so a group may be only a fragment of its pathway.

reaction | equation | compartment | EC | gene rule | PMID
Allantoate amidinohydrolase  reversible | Allantoate + H2O ⇌ (-)-Ureidoglycolate + Urea | cytosol | 3.5.3.4 | - | -
Histidinol-phosphatase | H2O + L-Histidinol phosphate → L-Histidinol + Phosphate | cytosol | 3.1.3.15 | WP_051317281.1 | -
Histidinol dehydrogenase | H2O + L-Histidinol + 2 NAD+ → 3 H+ + L-Histidine + 2 NADH | cytosol | 1.1.1.23 | WP_028400383.1 | -
Histidase r | L-Histidine → Ammonium + Urocanate | cytosol | 4.3.1.3 | WP_028399915.1 | -
Urocanase | H2O + Urocanate → 4-Imidazolone-5-propanoate | cytosol | 4.2.1.49 | WP_028401287.1 or WP_028401439.1 | -
Imidazolonepropionase | H2O + 4-Imidazolone-5-propanoate → H+ + N-Formimidoyl-L-glutamate | cytosol | 3.5.2.7 | WP_028401288.1 | -
Phosphoribosylpyrophosphate synthetase | ATP + Alpha-D-Ribose 5-phosphate ⇌ AMP + H+ + 5-Phospho-alpha-D-ribose 1-diphosphate | cytosol | 2.7.6.1 | WP_028400972.1 | -
ATP phosphoribosyltransferase | ATP + 5-Phospho-alpha-D-ribose 1-diphosphate → Diphosphate + 1-(5-Phosphoribosyl)-ATP | cytosol | 2.4.2.17 | WP_028400415.1 | -
Phosphoribosyl-ATP pyrophosphatase | H2O + 1-(5-Phosphoribosyl)-ATP → H+ + Diphosphate + 1-(5-Phosphoribosyl)-AMP | cytosol | 3.6.1.31 | WP_028400389.1 | -
Phosphoribosyl-AMP cyclohydrolase | H2O + 1-(5-Phosphoribosyl)-AMP → 1-(5-Phosphoribosyl)-5-[(5-phosphoribosylamino)methylideneamino]imidazole-4-carboxamide | cytosol | 3.5.4.19 | WP_028400388.1 | -
1-(5-phosphoribosyl)-5-[(5-phosphoribosylamino)methylideneamino)imidazole-4-carboxamide isomerase | 1-(5-Phosphoribosyl)-5-[(5-phosphoribosylamino)methylideneamino]imidazole-4-carboxamide ⇌ 5-[(5-phospho-1-deoxyribulos-1-ylamino)methylideneamino]-1-(5-phosphoribosyl)imidazole-4-carboxamide | cytosol | 5.3.1.16 | WP_028400386.1 | -
Imidazole-glycerol-3-phosphate synthase | L-Glutamine + 5-[(5-phospho-1-deoxyribulos-1-ylamino)methylideneamino]-1-(5-phosphoribosyl)imidazole-4-carboxamide → 5-Amino-1-(5-Phospho-D-ribosyl)imidazole-4-carboxamide + D-erythro-1-(Imidazol-4-yl)glycerol 3-phosphate + L-Glutamate + H+ | cytosol | 4.1.3.- | WP_028400387.1 or (WP_028400385.1 and WP_028400387.1) | -
Imidazoleglycerol-phosphate dehydratase | D-erythro-1-(Imidazol-4-yl)glycerol 3-phosphate → H2O + 3-(Imidazol-4-yl)-2-oxopropyl phosphate | cytosol | 4.2.1.19 | WP_028400384.1 | -

Genes: WP_028400415.1, WP_028399915.1, WP_028400383.1, WP_051317281.1, WP_028400387.1, WP_028400385.1, WP_028400384.1, WP_028401288.1, WP_028400388.1, WP_028400389.1, WP_028400386.1, WP_028400972.1, WP_028401287.1, WP_028401439.1

Subsystem: Histidine metabolism